A KEGG organism pathway
Organism: Actinomadura madurae (Prokaryotes > Bacteria > Actinomycetota > Actinomadura)
The steps and any description are KEGG's general ones. This genome's genes are matched to them by orthology.

Reactions:
* 3-Oxo-OPC8-CoA => OPC6-CoA. OPC6-CoA + Acetyl-CoA <=> CoA + 3-Oxo-OPC8-CoA (R07891, EC 2.3.1.16). Catalysed by acetyl-CoA acyltransferase: LUW76_46260, LUW76_08065, LUW76_10245, LUW76_35355.
* 3-Oxo-OPC6-CoA => OPC4-CoA. OPC4-CoA + Acetyl-CoA <=> CoA + 3-Oxo-OPC6-CoA (R07895, EC 2.3.1.16). Catalysed by acetyl-CoA acyltransferase: LUW76_46260, LUW76_08065, LUW76_10245, LUW76_35355.
* 3-Oxo-OPC4-CoA => (+)-7-Isojasmonic acid CoA. (+)-7-Isojasmonic acid CoA + Acetyl-CoA <=> CoA + 3-Oxo-OPC4-CoA (R07899, EC 2.3.1.16). Catalysed by acetyl-CoA acyltransferase: LUW76_46260, LUW76_08065, LUW76_10245, LUW76_35355.

Name of this pathway: alpha-Linolenic acid metabolism - Actinomadura madurae
KEGG pathway amaz00592
Class: Metabolism > Lipid metabolism
